pentose phosphate pathway

Organism: Triticum urartu
Source: WheataCyc enzyme list, placed on PMN pathways by enzyme name (computationally predicted pathway/genome database)

Reactions in order:
[pentose phosphate pathway (oxidative branch) I]
1. D-glucopyranose 6-phosphate + NADP+ => 6-phospho D-glucono-1,5-lactone + NADPH + H+ (EC 1.1.1.49; GLU6PDEHYDROG-RXN)
   enzyme: NADP+-dependent glucose-6-phosphate dehydrogenase, encoded by TuG1812G0600002010.01, TuG1812G0200000691.01, TuG1812S0003389300.01, TuG1812G0100002006.01
2. 6-phospho D-glucono-1,5-lactone + H2O => H+ + D-gluconate 6-phosphate (EC 3.1.1.31; 6PGLUCONOLACT-RXN)
   enzyme: 6-phosphogluconolactonase, encoded by TuG1812G0700002913.01, TuG1812G0500003628.01, TuG1812G0200001780.01, TuG1812G0200001781.01
3. D-gluconate 6-phosphate + NADP+ => D-ribulose 5-phosphate + CO2 + NADPH (EC 1.1.1.44; RXN-9952)
   enzyme: 6-phosphogluconate dehydrogenase, decarboxylating, encoded by TuG1812G0700000174.01, TuG1812G0700000176.01
[pentose phosphate pathway (non-oxidative branch)]
4. D-ribulose 5-phosphate <=> D-xylulose 5-phosphate (EC 5.1.3.1; RIBULP3EPIM-RXN)
   enzyme: ribulose-phosphate 3-epimerase, encoded by TuG1812G0500003112.01, TuG1812G0400003248.01
5. D-ribulose 5-phosphate <=> D-ribose 5-phosphate (EC 5.3.1.6; RIB5PISOM-RXN)
   enzyme: ribose-5-phosphate isomerase, encoded by TuG1812G0600000652.01, TuG1812S0002252400.01, TuG1812G0200002385.01
6. D-ribose 5-phosphate + D-xylulose 5-phosphate <=> D-sedoheptulose 7-phosphate + D-glyceraldehyde 3-phosphate (EC 2.2.1.1; 1TRANSKETO-RXN)
   enzyme: transketolase, encoded by TuG1812G0200000774.01, TuG1812G0700000770.01
   follows step 4
7. D-sedoheptulose 7-phosphate + D-glyceraldehyde 3-phosphate <=> β-D-fructofuranose 6-phosphate + D-erythrose 4-phosphate (EC 2.2.1.2; TRANSALDOL-RXN)
   enzyme: transaldolase, encoded by TuG1812G0700003273.01, TuG1812G0300004741.01
8. D-erythrose 4-phosphate + D-xylulose 5-phosphate <=> β-D-fructofuranose 6-phosphate + D-glyceraldehyde 3-phosphate (EC 2.2.1.1; 2TRANSKETO-RXN)
   enzyme: transketolase, encoded by TuG1812G0200000774.01, TuG1812G0700000770.01

Genes (19): TuG1812G0600002010.01, TuG1812G0200000691.01, TuG1812S0003389300.01, TuG1812G0100002006.01, TuG1812G0700002913.01, TuG1812G0500003628.01, TuG1812G0200001780.01, TuG1812G0200001781.01, TuG1812G0700000174.01, TuG1812G0700000176.01, TuG1812G0500003112.01, TuG1812G0400003248.01, TuG1812G0600000652.01, TuG1812S0002252400.01, TuG1812G0200002385.01, TuG1812G0200000774.01, TuG1812G0700000770.01, TuG1812G0700003273.01, TuG1812G0300004741.01

Identifier: PENTOSE-P-PWY
Synonyms: pentose shunt; hexose monophosphate shunt; phosphogluconate pathway; superpathway of oxidative and non-oxidative branches of pentose phosphate pathway
Pathway class: Pentose Phosphate Pathways
Sub-pathways: pentose phosphate pathway (non-oxidative branch); pentose phosphate pathway (oxidative branch) I
Evidence in the reference record: computational

Summary (from the reference record of this pathway):
General Information: The pentose phosphate pathway is an alternative way of oxidizing glucose. This oxidation is coupled with NADPH synthesis. The pathway has two primary reaction sequences: the pentose phosphate pathway (oxidative branch) I and the pentose phosphate pathway (non-oxidative branch). In the former, β-D-glucose 6-phosphate is oxidized to D-ribulose 5-phosphate; this step is the source of reducing equivalents for biosynthesis reactions in the shape of NADPH. The subsequent non-oxidative portion represents a series of transaldolase and transketolase reactions, in which D-ribulose 5-phosphate is converted into β-D-fructofuranose 6-phosphate and D-glyceraldehyde 3-phosphate. As a result this pathway is a source of reducing power and is also important for the conversion of hexoses to pentoses. This pathway is usually understood to be cytosolic. However, it was shown in spinach that the complete set of pentose phosphate pathway enzymes could be found in the chloroplasts of leaf cells, whereas only enzymes covering the first two steps of the pathway could be found in the cytosol [PMID 12228497].
